Organism: Vitis vinifera

Inferred computationally, by protein orthology, from the curated rice pathway; names of forms and residue numbers follow that pathway's proteins.

Steps:

Step 1: pantoyl lactone+beta-alanine->pantothenate
Inputs: pantoyl lactone + b-Ala
Outputs: PanK
Compartment: cytosol
Catalysed by: Vitvi07g00824, pantoate-beta-alanine ligase activity (EC 6.3.2.1)
Where:
  pantoyl lactone = (R)-pantolactone
  b-Ala = beta-alanine zwitterion
  PanK = (R)-pantothenate
Leads on, in another pathway, to: Pantothenate kinase

Genes (1): Vitvi07g00824

These steps make up the pathway: Pantothenate biosynthesis III
Plant Reactome R-VVN-1119568; GO: pantothenate biosynthetic process (GO:0015940)

Part of: Cofactor biosyntheses